Pathway: Phagosome - Geospiza fortis (medium ground-finch)
KEGG pathway gfr04145
Organism: Geospiza fortis (medium ground-finch) (Eukaryotes > Animals > Birds > Passeriformes)
Derived from the reference map by orthology, which does not show that the pathway is active here.
Class: Cellular Processes > Transport and catabolism

Interactions and regulation (reference wiring, genes placed by orthology):
* Key: -> activation, -| inhibition, => induced expression, =| repressed expression, --- binding, -+- dissociation, ..> indirect effect, -/- lost interaction, ... state change.
* the complex of EEA1 + RAB5A/RAB5C --- PIK3C3
* the complex of DYNC1H1 group (DYNC1H1, DYNC2H1, DYNC1I2, DYNC1I1, DYNC1LI1, DYNC1LI2) + RAB7A/RAB7B + RILP --- the complex of TUBA8 group (TUBA8, TUBAL3, TUBA1C, 102034544 [TUBA], 102037468 [TUBA], 102037641 [TUBA], 102045328 [TUBA], 102045507 [TUBA]) + TUBB1 group (TUBB1, TUBB4B, TUBB6, 102035093 [TUBB])
* TUBA8 group --- TUBB1 group

Genes:
* SYK (102040272): spleen associated tyrosine kinase [K05855; EC 2.7.10.2]
* VAMP3 (102036555): vesicle associated membrane protein 3 [K13505]
* STX12 (102042871): syntaxin 12 [K13813]
* STX7 (102038918): syntaxin 7 [K08488]
* ACTB (102041442): actin beta [K05692]
* 102043209: actin, cytoplasmic type 5 [K05692]
* DNM3 (102031566): dynamin 3 [K01528; EC 3.6.5.5]
* DNM1 (102034785): dynamin 1 [K01528; EC 3.6.5.5]
* DNM2 (102044497): dynamin 2 [K23484; EC 3.6.5.5]
* STX18 (102033296): syntaxin 18 [K08492]
* SEC22B (102039197): SEC22 homolog B, vesicle trafficking protein [K08517]
* FCGRT (102034923): Fc fragment of IgG receptor and transporter [K06751]
* 102039800: class I histocompatibility antigen, F10 alpha chain-like [K06751]
* 102032919: HLA class II histocompatibility antigen, DRB1-14 beta chain-like [K06752]
* 102043437: class II histocompatibility antigen, B-L beta chain-like [K06752]
* 106632136: HLA class II histocompatibility antigen, DM beta chain-like [K06752]
* PIK3CB (102040845): phosphatidylinositol-4,5-bisphosphate 3-kinase catalytic subunit beta [K00922; EC 2.7.1.153]
* PIK3CD (102040853): phosphatidylinositol-4,5-bisphosphate 3-kinase catalytic subunit delta [K00922; EC 2.7.1.153]
* PIK3CA (102042284): phosphatidylinositol-4,5-bisphosphate 3-kinase catalytic subunit alpha [K00922; EC 2.7.1.153]
* PIK3R1 (102032353): phosphoinositide-3-kinase regulatory subunit 1 [K02649]
* PIK3R2 (102035891): phosphoinositide-3-kinase regulatory subunit 2 [K02649]
* PIK3R3 (102039817): phosphoinositide-3-kinase regulatory subunit 3 [K02649]
* GAPVD1 (102033665): GTPase activating protein and VPS9 domains 1 [K27566]
* RABGEF1 (102039611): RAB guanine nucleotide exchange factor 1 [K20131]
* RAB5A (102042464): RAB5A, member RAS oncogene family [K07887]
* RAB5C (102036958): RAB5C, member RAS oncogene family [K07889]
* EEA1 (102036472): early endosome antigen 1 [K12478]
* PIK3C3 (102038172): phosphatidylinositol 3-kinase catalytic subunit type 3 [K00914; EC 2.7.1.137]
* HGS (102033465): hepatocyte growth factor-regulated tyrosine kinase substrate [K12182]
* ATP6V1A (102038391): ATPase H+ transporting V1 subunit A [K02145; EC 7.1.2.2]
* ATP6V1B2 (102037079): V-type proton ATPase subunit B [K02147]
* ATP6V1B1 (102038205): ATPase H+ transporting V1 subunit B1 [K02147]
* ATP6V1C2 (102033157): ATPase H+ transporting V1 subunit C2 [K02148]
* ATP6V1C1 (102036816): ATPase H+ transporting V1 subunit C1 [K02148]
* ATP6V1D (102032589): ATPase H+ transporting V1 subunit D [K02149]
* ATP6V1E1 (102032230): ATPase H+ transporting V1 subunit E1 [K02150]
* ATP6V1G3 (102035397): ATPase H+ transporting V1 subunit G3 [K02152]
* ATP6V1G1 (102043965): ATPase H+ transporting V1 subunit G1 [K02152]
* ATP6V0E1 (102033318): ATPase H+ transporting V0 subunit e1 [K02153]
* ATP6V0A4 (102033999): ATPase H+ transporting V0 subunit a4 [K02154]
* ATP6V0A1 (102035817): ATPase H+ transporting V0 subunit a1 [K02154]
* ATP6V0A2 (102037158): ATPase H+ transporting V0 subunit a2 [K02154]
* TCIRG1 (102043537): T-cell immune regulator 1, ATPase H+ transporting V0 subunit a3 [K02154]
* ATP6V0D2 (102038669): ATPase H+ transporting V0 subunit d2 [K02146]
* ATP6V0D1 (102045135): ATPase H+ transporting V0 subunit d1 [K02146]
* ATP6V1H (102031430): ATPase H+ transporting V1 subunit H [K02144]
* ATP6V0C (102044811): ATPase H+ transporting V0 subunit c [K02155]
* ATP6V0B (102035860): ATPase H+ transporting V0 subunit b [K03661]
* ATP6AP1 (102042346): ATPase H+ transporting accessory protein 1 [K03662]
* 102036169: uncharacterized LOC102036169 [K20195]
* MON1A (102044349): MON1 homolog A, secretory trafficking associated [K20195]
* CCZ1 (102034275): CCZ1 homolog, vacuolar protein trafficking and biogenesis associated [K27045]
* RAB7A (102039352): RAB7A, member RAS oncogene family [K07897; EC 3.6.5.2]
* RAB7B (102038592): RAB7B, member RAS oncogene family [K07898]
* RILP (102034633): Rab interacting lysosomal protein [K13883]
* OSBPL2 (102033612): oxysterol binding protein like 2 [K20174]
* OSBPL1A (102041844): oxysterol binding protein like 1A [K20174]
* DYNC1H1 (102036407): dynein cytoplasmic 1 heavy chain 1 [K10413]
* DYNC2H1 (102045051): dynein cytoplasmic 2 heavy chain 1 [K10414]
* DYNC1I2 (102031866): dynein cytoplasmic 1 intermediate chain 2 [K10415]
* DYNC1I1 (102042948): dynein cytoplasmic 1 intermediate chain 1 [K10415]
* DYNC1LI1 (102041057): dynein cytoplasmic 1 light intermediate chain 1 [K10416]
* DYNC1LI2 (102043491): dynein cytoplasmic 1 light intermediate chain 2 [K10416]
* DYNC2LI1 (102044719): dynein cytoplasmic 2 light intermediate chain 1 [K10417]
* 102032501: dynein light chain 1, cytoplasmic [K10418]
* 102032666: dynein light chain 1, cytoplasmic-like [K10418]
* DYNLL2 (102034740): dynein light chain LC8-type 2 [K10418]
* DYNLRB1 (102044876): dynein light chain roadblock-type 1 [K10419]
* DYNLT1 (102036866): dynein light chain Tctex-type 1 [K10420]
* DYNLT3 (102044076): dynein light chain Tctex-type 3 [K10420]
* DCTN1 (102036679): dynactin subunit 1 [K04648]
* DCTN3 (102037457): dynactin subunit 3 [K10425]
* DCTN4 (102032425): dynactin subunit 4 [K10426]
* DCTN5 (102042577): dynactin subunit 5 [K10427]
* DCTN6 (102042038): dynactin subunit 6 [K10428]
* ACTR1A (102039221): ARP1 actin-related protein 1 homolog A, centractin alpha [K16575]
* ACTR10 (102043172): actin-related protein 10 homolog [K16576]
* 102034544: tubulin alpha-8 chain-like [K07374]
* TUBA8 (102036763): tubulin alpha 8 [K07374]
* 102037468: tubulin alpha-5 chain-like [K07374]
* 102037641: tubulin alpha-4A chain [K07374]
* TUBAL3 (102043592): tubulin alpha like 3 [K07374]
* TUBA1C (102044587): tubulin alpha-8 chain [K07374]
* 102045328: tubulin alpha-1A chain [K07374]
* 102045507: tubulin alpha-3 chain [K07374]
* TUBB1 (102034895): tubulin beta 1 class VI [K07375]
* 102035093: tubulin beta-7 chain-like [K07375]
* TUBB4B (102035690): tubulin beta 4B class IVb [K07375]
* TUBB6 (102044972): tubulin beta 6 class V [K07375]
* VPS39 (102034941): VPS39, HOPS complex subunit [K20183]
* VPS11 (102045093): VPS11, CORVET/HOPS core subunit [K20179]
* VPS41 (102041921): VPS41, HOPS complex subunit [K20184]
* VPS16 (102037182): VPS16, CORVET/HOPS core subunit [K20180]
* VPS18 (102037652): VPS18, CORVET/HOPS core subunit [K20181]
* VPS33A (102041061): VPS33A, CORVET/HOPS core subunit [K20182]
* LAMP2 (102038892): lysosomal associated membrane protein 2 [K06528]
* LAMP1 (102045562): lysosomal associated membrane protein 1 [K06528]
* PIKFYVE (102039163): phosphoinositide kinase, FYVE-type zinc finger containing [K00921; EC 2.7.1.150]
* M6PR (102035471): mannose-6-phosphate receptor, cation dependent [K10089]
* NOS1 (102042821): nitric oxide synthase 1 [K13240; EC 1.14.13.39]
* EPX (102033956): eosinophil peroxidase [K10789; EC 1.11.2.2]
* MPO (102037835): myeloperoxidase [K10789; EC 1.11.2.2]
* CTSL (102031629): cathepsin L [K01365; EC 3.4.22.15]
* 102032358: cathepsin S-like [K01368; EC 3.4.22.27]
* CTSB (102045641): cathepsin B [K01363; EC 3.4.22.1]
* CTSD (102032764): cathepsin D [K01379; EC 3.4.23.5]
* CTSK (102031691): cathepsin K [K01371; EC 3.4.22.38]
* SEC61A1 (102043686): Sec61 translocon alpha 1 subunit [K10956]
* SEC61A2 (102045195): Sec61 translocon alpha 2 subunit [K10956]
* SEC61G (102038066): Sec61 translocon gamma subunit [K07342]
* 102039635: antigen peptide transporter 2-like [K05654; EC 7.4.2.14]
* 102039799: calreticulin-like [K08057]
* CANX (102044555): calnexin [K08054]
* CR1 (102045325): complement receptor type 1-like [K04011]
* 102045428: complement component receptor 1-like protein [K04011]
* 102045490: complement receptor type 1-like [K04011]
* ITGB2 (102035991): integrin subunit beta 2 [K06464]
* 102043273: complement C3-like [K03990]
* COLEC11 (102033899): collectin subfamily member 11 [K10066]
* COLEC12 (102037193): collectin subfamily member 12 [K10062]
* 102038776: pulmonary surfactant-associated protein A-like [K10067]
* 102043387: pulmonary surfactant-associated protein A-like [K10067]
* ITGAV (102036333): integrin subunit alpha V [K06487]
* ITGA2 (102038455): integrin subunit alpha 2 [K06481]
* ITGB1 (102039987): integrin subunit beta 1 [K05719]
* ITGB3 (102043377): integrin subunit beta 3 [K06493]
* ITGB5 (102045444): integrin subunit beta 5 [K06588]
* THBS1 (102031762): thrombospondin 1 [K16857]
* COMP (102035426): cartilage oligomeric matrix protein [K04659]
* THBS3 (102041416): thrombospondin 3 [K04659]
* THBS2 (102042662): thrombospondin 2 [K04659]
* THBS4 (102043756): thrombospondin 4 [K04659]
* 102036739: toll-like receptor 2 type-2 [K10159]
* 102045171: toll-like receptor 2 type-1 [K10159]
* TLR6 (102036786): toll-like receptor 6 [K10169]
* TLR1 (102037971): toll-like receptor 1 [K05398]
* TLR4 (102037892): toll like receptor 4 [K10160]
* 102032929: macrophage mannose receptor 1-like [K06560]
* 102033094: macrophage mannose receptor 1-like [K06560]
* 102033255: macrophage mannose receptor 1-like [K06560]
* 102033422: macrophage mannose receptor 1-like [K06560]
* MRC1 (102038657): macrophage mannose receptor 1 [K06560]
* PLA2R1 (102039851): phospholipase A2 receptor 1 [K06560]
* MRC2 (102044204): mannose receptor C type 2 [K06560]
* 102034653: hepatic lectin-like [K06563]
* MARCO (102043277): macrophage receptor with collagenous structure [K13884]
* SCARB1 (102036649): scavenger receptor class B member 1 [K13885]
* CD36 (102042594): CD36 molecule [K06259]
* HAVCR2 (102042506): T-cell immunoglobulin and mucin domain-containing protein 4 [K26936]
* 102036039: cytochrome b-245 light chain [K08009]
* CYBB (102043904): cytochrome b-245 heavy chain [K21421; EC 1.-.-.-]
* RAC1 (102035279): ras-related C3 botulinum toxin substrate 1 (rho family, small GTP binding protein Rac1) [K04392]
* RAC2 (102031835): ras-related C3 botulinum toxin substrate 2 (rho family, small GTP binding protein Rac2) [K07860]
* NCF1 (102035803): neutrophil cytosolic factor 1 [K08011]
* NCF2 (102038628): neutrophil cytosolic factor 2 [K08010]
* NCF4 (102045185): neutrophil cytosolic factor 4 [K08012]
* RUBCN (102036519): RUN and cysteine rich domain containing beclin 1 interacting protein [K19330]
* BECN1 (102041661): beclin 1 [K08334]
* UVRAG (102036044): UV radiation resistance associated [K21249]
* PIK3R4 (102033444): phosphoinositide-3-kinase regulatory subunit 4 [K08333; EC 2.7.11.1]
* GABARAPL1 (102039558): GABA type A receptor associated protein like 1 [K08341]
* GABARAPL2 (102043479): GABA type A receptor associated protein like 2 [K08341]
* MAP1LC3B (102034522): microtubule associated protein 1 light chain 3 beta [K10435]
* MAP1LC3C (102037259): microtubule associated protein 1 light chain 3 gamma [K10435]
* MAP1LC3A (102044371): microtubule-associated proteins 1A/1B light chain 3A [K10435]
* ATG4C (102040615): autophagy related 4C cysteine peptidase [K08342; EC 3.4.22.-]
* ATG4A (102041043): autophagy related 4A cysteine peptidase [K08342; EC 3.4.22.-]
* ATG4B (102044141): autophagy related 4B cysteine peptidase [K08342; EC 3.4.22.-]
* ATG5 (102040398): autophagy related 5 [K08339]
* ATG16L1 (102042212): autophagy related 16 like 1 [K17890]
* ATG7 (102035766): autophagy related 7 [K08337]
* ATG3 (102032265): autophagy related 3 [K08343]
* SNAP23 (102041898): synaptosome associated protein 23 [K08508]
* RAB27A (102041788): RAB27A, member RAS oncogene family [K07885]
* VAMP2 (102045026): vesicle associated membrane protein 2 [K13504]
* VAMP7 (102041704): vesicle associated membrane protein 7 [K08515]
* HVCN1 (102032226): hydrogen voltage gated channel 1 [K22644]
* CFTR (102041165): cystic fibrosis transmembrane conductance regulator [K05031; EC 5.6.1.6]
* 102037664: bactericidal permeability-increasing protein-like [K25374]
* BPI (102039702): bactericidal/permeability-increasing protein [K25374]
* LYZ (102045253): lysozyme [K13915; EC 3.2.1.17]
* 102043497: mast cell protease 1A-like [K01319; EC 3.4.21.20]
* MMP9 (102042403): matrix metallopeptidase 9 [K01403; EC 3.4.24.35]
* FCN2 (102045577): ficolin-1-like [K10104]
* ANPEP (102036761): alanyl aminopeptidase, membrane [K11140; EC 3.4.11.2]
* ALB (102044659): serum albumin [K16141]
* ALPL (102034305): alkaline phosphatase, liver/bone/kidney [K01077; EC 3.1.3.1]
* 102037706: intestinal-type alkaline phosphatase-like [K01077; EC 3.1.3.1]
* ALPI (102037873): intestinal-type alkaline phosphatase [K01077; EC 3.1.3.1]
